Organism: Shewanella aestuarii. Proteins placed by automatic annotation (unreviewed entries).

Sub-pathway: D-glyceraldehyde 3-phosphate and acetaldehyde from 2-deoxy-alpha-D-ribose 1-phosphate
Step 2 of 2: deoxyribose-phosphate aldolase (EC 4.1.2.4). Genes: deoC (HBH39_04195, A0A6G9QIU3)
  2-deoxy-D-ribose 5-phosphate = D-glyceraldehyde 3-phosphate + acetaldehyde [RHEA:12821]

Pathway: 2-deoxy-D-ribose 1-phosphate degradation (carbohydrate degradation) in Shewanella aestuarii.
